Organism: Fusarium heterosporum. Proteins placed by automatic annotation (unreviewed entries).

Other members. Genes: FHETE_7895 (A0A8H5SYX7), FHETE_8883 (A0A8H5WJL5), FHETE_7839 (A0A8H5WLQ5), FHETE_2541 (A0A8H5WZC2)

Pathway: xylan degradation (glycan degradation) in Fusarium heterosporum.
